Organism: Paenibacillus apii. Proteins placed by automatic annotation (unreviewed entries).

Other members. Genes: lspA (G5B47_04865, A0A6M1PEN6)

Pathway: lipoprotein biosynthesis (signal peptide cleavage) (protein modification) in Paenibacillus apii.
